Glycolysis / Gluconeogenesis in Trueperella bernardiae LCDC 89 0504
Subsystem of EMBL GEMs Trueperella bernardiae LCDC 89 0504, a genome-scale metabolic model of Trueperella bernardiae LCDC 89 0504. It holds 20 reactions and 21 genes.
The model file names no subsystems; reactions are grouped by the subsystem or pathway that their identifiers have in BiGG, VMH, KEGG or MetaCyc, so a group may be only a fragment of its pathway.

- D-Glycerate 2-phosphate <-> H2O + Phosphoenolpyruvate in the cytosol. Enolase (EC 4.2.1.11), encoded by eno [WP_062614007_1].
- ADP + H+ + Phosphoenolpyruvate -> ATP + Pyruvate in the cytosol. Pyruvate kinase (EC 2.7.1.40), encoded by pyk [WP_062612553_1].
- L-Lactate + NAD+ <-> H+ + NADH + Pyruvate in the cytosol. L-lactate dehydrogenase (EC 1.1.1.27), encoded by WP_082661233.1.
- ATP + D-Glucose -> ADP + D-Glucose 6-phosphate + H+ in the cytosol. Hexokinase (D-glucose:ATP) (EC 2.7.1.2), encoded by WP_062612725.1 or WP_062614085.1.
- D-Glucose 6-phosphate <-> D-Fructose 6-phosphate in the cytosol. Glucose-6-phosphate isomerase (EC 5.3.1.9), encoded by WP_062613893.1.
- D-Fructose 6-phosphate <-> Dihydroxyacetone + Glyceraldehyde 3-phosphate in the cytosol. Fructose 6-phosphate aldolase (EC 4.1.2), no gene assigned.
- D-Fructose 1,6-bisphosphate <-> Dihydroxyacetone phosphate + Glyceraldehyde 3-phosphate in the cytosol. Fructose-bisphosphate aldolase (EC 4.1.2.13), encoded by fbaA [WP_062614050_1].
- Dihydroxyacetone phosphate <-> Glyceraldehyde 3-phosphate in the cytosol. Triose-phosphate isomerase (EC 5.3.1.1), encoded by WP_062612513.1 or WP_062612515.1.
- Glyceraldehyde 3-phosphate + NAD+ + Phosphate <-> 3-Phospho-D-glyceroyl phosphate + H+ + NADH in the cytosol. Glyceraldehyde-3-phosphate dehydrogenase (EC 1.2.1.59), encoded by gap [WP_062612517_1].
- 3-Phospho-D-glycerate + ATP <-> 3-Phospho-D-glyceroyl phosphate + ADP in the cytosol. Phosphoglycerate kinase (EC 2.7.2.3), encoded by WP_062612515.1.
- ATP + D-Fructose 6-phosphate -> ADP + D-Fructose 1,6-bisphosphate + H+ in the cytosol. Phosphofructokinase (EC 2.7.1.11), encoded by WP_062612493.1 or WP_082661207.1.
- D-Fructose 1,6-bisphosphate + H2O -> D-Fructose 6-phosphate + Phosphate in the cytosol. Fructose-bisphosphatase (EC 3.1.3.11), encoded by hisN [WP_062613410_1].
- GTP + Oxaloacetate -> CO2 + GDP + Phosphoenolpyruvate in the cytosol. PEPCK re (EC 4.1.1.32), encoded by WP_062614047.1.
- D-Glycerate 2-phosphate <-> 3-Phospho-D-glycerate in the cytosol. Phosphoglycerate mutase (EC 5.4.2.12), encoded by QPC17_RS08230 [WP_062613072_1] or QPC17_RS02140 [WP_062613549_1] or WP_068539181.1.
- Glycogen -> Branching glycogen in the cytosol. 1,4-alpha-glucan branching enzyme (glycogen -> bglycogen) (EC 2.4.1.18), encoded by WP_062613476.1.
- Branching glycogen + Phosphate -> D-Glucose 1-phosphate in the cytosol. Glycogen phosphorylase (EC 2.4.1.1), encoded by WP_062613483.1.
- ATP + D-Glucose 1-phosphate + H+ -> ADPglucose + Diphosphate in the cytosol. Glucose-1-phosphate adenylyltransferase (EC 2.7.7.27), encoded by glgC [WP_062612629_1].
- ADPglucose -> ADP + Glycogen + H+ in the cytosol. Glycogen synthase (ADPGlc) (EC 2.4.1.21), no gene assigned.
- Glycogen + Phosphate -> D-Glucose 1-phosphate in the cytosol. Glycogen phosphorylase, encoded by WP_062613476.1 or WP_062613483.1.
- Branching glycogen -> Glycogen in the cytosol. Glycogen debranching enzyme (bglycogen -> glycogen) (EC 2.4.1.18), encoded by WP_082661068.1.

Genes: eno, fbaA, hisN, gap, WP_062613476.1, WP_062613483.1, WP_082661068.1, glgC, WP_062612725.1, WP_062614085.1, WP_082661233.1, WP_062614047.1, WP_062612493.1, WP_082661207.1, WP_062613893.1, WP_062612515.1, QPC17_RS08230, QPC17_RS02140, WP_068539181.1, pyk, WP_062612513.1